Menaquinone biosynthesis in Actinomadura chibensis

Class: Quinol/quinone metabolism. Proteins placed by automatic annotation (unreviewed entries).

Sub-pathway: menaquinol from 1,4-dihydroxy-2-naphthoate
Step 1 of 2: 1,4-dihydroxy-2-naphthoate polyprenyltransferase (EC 2.5.1.74). Genes: menA (FXF69_26880, A0A5D0NG47)
  an all-trans-polyprenyl diphosphate + 1,4-dihydroxy-2-naphthoate + H(+) = a 2-demethylmenaquinol + CO2 + diphosphate [RHEA:26478]
Step 2 of 2: demethylmenaquinone methyltransferase (EC 2.1.1.163). Genes: menG (FXF69_06040, A0A5D0NWU3)
  a 2-demethylmenaquinol + S-adenosyl-L-methionine = a menaquinol + S-adenosyl-L-homocysteine + H(+) [RHEA:42640]

Not placed at a step:
Member: o-succinylbenzoate synthase (EC 4.2.1.113). Genes: menC (FXF69_34485, A0A5D0NCF8)
  (1R,6R)-6-hydroxy-2-succinyl-cyclohexa-2,4-diene-1-carboxylate = 2-succinylbenzoate + H2O [RHEA:10196]
Member: 2-succinyl-5-enolpyruvyl-6-hydroxy-3-cyclohexene-1-carboxylic-acid synthase (EC 2.2.1.9). Genes: menD (FXF69_34490, A0A5D0NCD1)
  isochorismate + 2-oxoglutarate + H(+) = 5-enolpyruvoyl-6-hydroxy-2-succinyl-cyclohex-3-ene-1-carboxylate + CO2 [RHEA:25593]
Member: 1,4-dihydroxy-2-naphthoyl-CoA synthase (EC 4.1.3.36). Genes: menB (FXF69_34480, A0A5D0NCR9)
  2-succinylbenzoyl-CoA + H(+) = 1,4-dihydroxy-2-naphthoyl-CoA + H2O [RHEA:26562]
Other members. Genes: menC (FXF69_03270, A0A5D0NVI3)
